L-methionine salvage cycle I (bacteria and plants)

Organism: Cucumis melo
Source: MuskmelonCyc enzyme list, placed on PMN pathways by enzyme name (computationally predicted pathway/genome database)

Steps:
[S-adenosyl-L-methionine biosynthesis]
1. ATP + L-methionine + H2O => S-adenosyl-L-methionine + phosphate + diphosphate (EC 2.5.1.6; S-ADENMETSYN-RXN)
   enzyme: methionine adenosyltransferase, encoded by MELO3C024471.2, MELO3C023606.2, MELO3C012911.2
[spermidine biosynthesis I]
2. S-adenosyl-L-methionine + H+ => S-adenosyl 3-(methylsulfanyl)propylamine + CO2 (EC 4.1.1.50; SAMDECARB-RXN)
   enzyme: S-adenosylmethionine decarboxylase, encoded by MELO3C023787.2, MELO3C021386.2, MELO3C004110.2, MELO3C006580.2
3. putrescine + S-adenosyl 3-(methylsulfanyl)propylamine => H+ + spermidine + S-methyl-5'-thioadenosine (EC 2.5.1.16; SPERMIDINESYN-RXN)
   enzyme: spermidine synthase, encoded by MELO3C013886.2, MELO3C012007.2, MELO3C017103.2, MELO3C008477.2, MELO3C019882.2, MELO3C002252.2
[S-methyl-5'-thioadenosine degradation I]
4. S-methyl-5'-thioadenosine + H2O => 5-(methylsulfanyl)-D-ribose + adenine (EC 3.2.2.9, 3.2.2.16; METHYLTHIOADENOSINE-NUCLEOSIDASE-RXN)
   enzyme: 5'-methylthioadenosine nucleosidase, encoded by MELO3C013382.2
5. ATP + 5-(methylsulfanyl)-D-ribose => H+ + ADP + S-methyl-5-thio-α-D-ribose 1-phosphate (EC 2.7.1.100; 5-METHYLTHIORIBOSE-KINASE-RXN)
   enzyme: MTR kinase, encoded by MELO3C019550.2

Genes (15): MELO3C024471.2, MELO3C023606.2, MELO3C012911.2, MELO3C023787.2, MELO3C021386.2, MELO3C004110.2, MELO3C006580.2, MELO3C013886.2, MELO3C012007.2, MELO3C017103.2, MELO3C008477.2, MELO3C019882.2, MELO3C002252.2, MELO3C013382.2, MELO3C019550.2

Identifier: PWY-7528
Synonyms: 5'-methylthioadenosine cycle; MTA cycle; Yang cycle
Pathway class: L-methionine Salvage
Sub-pathways: S-methyl-5'-thioadenosine degradation I; spermidine biosynthesis I; S-adenosyl-L-methionine biosynthesis
Evidence in the reference record: computational

Summary (from the reference record of this pathway):
The biosynthesis of several important metabolites involves the consumption of L-methionine through the utilization of S-adenosyl-L-methionine (SAM), in a reaction that releases S-methyl-5'-thioadenosine (MTA). These metabilites include polyamines (see spermine biosynthesis, spermidine biosynthesis I and aminopropylcadaverine biosynthesis), ethene (see ethylene biosynthesis I (plants)), and bacterial auto-inducers (see autoinducer AI-1 biosynthesis). S-methyl-5'-thioadenosine is a strong inhibitor of polyamine biosynthesis and transmethylation reactions, and its concentration is tightly regulated through the methionine salvage cycle, where MTA is recycled through a series of reactions back to L-methionine. The methionine salvage pathway, also called the Yang cycle, is present with some variations in all types of organisms [PMID 19946895] (Escherichia coli is a notorious exception). It has been partially characterized from a number of organisms, including bacteria [PMID 8227039, 7852397, 8694776, 9880484, 11371200], plants, yeast [PMID 3906034], protozoal parasites [PMID 8585735, 11443076] and rat [PMID 7007366, 7068632, 7852397]. The pathway was best studied in the Gram-negative bacterium Klebsiella pneumoniae. While most of the pathway is conserved among all organisms, several variants exist that differ in the initial steps of the pathway, between S-methyl-5'-thioadenosine (MTA) and 5-(methylthio)ribulose 1-phosphate (MTRP). These variants, describing bacteria and plants, higher eukaryotes, and protozoa, are described by several pathways under S-methyl-5'-thioadenosine Degradation. This metabolic differences in the early steps of the methionine salvage pathway are being exploited for developing new drugs targeted against pathogenic microorganisms [PMID 2854458, 2153115, 1929327]. Several variants of the methionine salvage cycle are available in MetaCyc. The pathway shown here operates in bacteria and plants and includes polyamine biosynthesis. About This Pathway The pathway shown here depicts the formation of MTA by the production of the polyamine spermidine, although MTA is also formed during the biosynthesis of other polyamines. Unlike in higher eukaryotes, where the recycling of MTA to methionine starts with phosphorolytic cleavage by EC 2.4.2.28, S-methyl-5′-thioadenosine phosphorylase to yield S-(methyl-5-thio-α-D-ribose 1-phosphate, in most bacteria and plants this conversion is achieved by the action of two enzymes - EC 3.2.2.16, methylthioadenosine nucleosidase and EC 2.7.1.100, S-methyl-5-thioribose kinase, via the intermediate S-methyl-5-thio-D-ribose [PMID 8694776, 10574451] (see S-methyl-5'-thioadenosine degradation I). Once S-(methyl-5-thio-α-D-ribose 1-phosphate is formed, it is recycled back to L-methionine in 6 steps, comprising an isomerase, a dehydratase, an enolase, a phosphatase, an oxygenase, and a transaminase. The last enzyme, a glutamine-dependent transaminase, produces the byproduct 2-oxoglutaramate, which is believed to be toxic. Thus an additional enzyme, an ω-amidase that converts the latter to 2-oxoglutarate, is also considered a part of the pathway [PMID 24837359]. A few notes of interest about the enzymes of this pathway At least in some strains, such as Bacillus subtilis, EC 5.3.2.5, 2,3-diketo-5-methylthiopentyl-1-phosphate enolase, is a one of the few members of the RubisCO protein family [PMID 17352497]. The reaction catalyzed by EC 1.13.11.54, acireductone dioxygenase [iron(II)-requiring], can occur non-enzymatically in the presence of air. It is yet unknown whether the non-enzymatic reaction occurs in vivo [PMID 7852397]. If the enzyme that usually catalyzes this reaction binds a Ni2+ instead of Fe2+, it catalyzes a different reaction (EC 1.13.11.53, acireductone dioxygenase (Ni2+-requiring)), forming a shunt of the methionine salvage pathway (see 3-methylthiopropanoate biosynthesis) [PMID 7852397, 9880484, 11371200]. While the purpose of this shunt is yet unknown, it has been suggested that it may provide a mechanism for regulating L-methionine levels in vivo [PMID 11371200]. In some organisms, such as Klebsiella oxytoca, the reactions catalyzed by EC 5.3.2.5, 2,3-diketo-5-methylthiopentyl-1-phosphate enolase (MtnW) and EC 3.1.3.87, 2-hydroxy-3-keto-5-methylthiopentenyl-1-phosphate phosphatase (MtnX) are catalyzed by a single enzyme, EC 3.1.3.77, acireductone synthase (MtnC).
